TRNA-queuosine biosynthesis in Lysinibacillus halotolerans

Class: tRNA modification. Proteins placed by automatic annotation (unreviewed entries).

Member: preQ1 synthase (EC 1.7.1.13). Genes: queF (EC501_16570, A0A3M8H405)
  7-aminomethyl-7-carbaguanine + 2 NADP(+) = 7-cyano-7-carbaguanine + 2 NADPH + 3 H(+) [RHEA:13409]
Member: tRNA-guanosine(34) preQ1 transglycosylase (EC 2.4.2.29). Genes: tgt (EC501_15220, A0A3M8H4X2)
  7-aminomethyl-7-carbaguanine + guanosine(34) in tRNA = 7-aminomethyl-7-carbaguanosine(34) in tRNA + guanine [RHEA:24104]
Member: S-adenosylmethionine:tRNA ribosyltransferase-isomerase (EC 2.4.99.17). Genes: queA (EC501_15215, A0A3M8H4X3)
  7-aminomethyl-7-carbaguanosine(34) in tRNA + S-adenosyl-L-methionine = epoxyqueuosine(34) in tRNA + adenine + L-methionine + 2 H(+) [RHEA:32155]
